Organism: Zosterops borbonicus. Proteins placed by automatic annotation (unreviewed entries).

Member: deoxyhypusine monooxygenase (EC 1.14.99.29). Genes: DOHH (HGM15179_011969, A0A8K1LIE0)
  [eIF5A protein]-deoxyhypusine + AH2 + O2 = [eIF5A protein]-hypusine + A + H2O [RHEA:14101]

Pathway: eIF5A hypusination (protein modification) in Zosterops borbonicus.
